Pathway: RNA polymerase - Pseudomonas lijiangensis
KEGG pathway plij03020
Organism: Pseudomonas lijiangensis (Prokaryotes > Bacteria > other Gammaproteobacteria > Pseudomonas)
Genes are placed on KEGG's reference pathway by orthology. The organism may not use every step.
Class: Genetic Information Processing > Transcription

Genes:
  rpoB (KQP88_21895): DNA-directed RNA polymerase subunit beta [K03043; EC 2.7.7.6]
  rpoC (KQP88_21890): DNA-directed RNA polymerase subunit beta' [K03046; EC 2.7.7.6]
  rpoA (KQP88_21735): DNA-directed RNA polymerase subunit alpha [K03040; EC 2.7.7.6]
  rpoZ (KQP88_00530): DNA-directed RNA polymerase subunit omega [K03060; EC 2.7.7.6]
